MapMan bin: Protein biosynthesis > ribosome biogenesis > large ribosomal subunit (LSU) > LSU processome > pre-60S ribosomal subunit nuclear assembly > regulatory GTPase (NOG1)
Species: Solanum lycopersicum
Database: MapMan bin assignment (PLAZA 5.0)
Identifier: 17.1.2.2.1.14
Parent bin: Protein biosynthesis > ribosome biogenesis > large ribosomal subunit (LSU) > LSU processome > pre-60S ribosomal subunit nuclear assembly

Genes assigned to this bin (2):
- Solyc07g053730.4
- LOC101254633 (nucleolar GTP-binding protein 1)
